Glycolysis / Gluconeogenesis in Leptospira kmetyi serovar Malaysia str Bejo Iso9
Subsystem of EMBL GEMs Leptospira kmetyi serovar Malaysia str Bejo Iso9, a genome-scale metabolic model of Leptospira kmetyi serovar Malaysia str Bejo Iso9. It holds 14 reactions and 18 genes.
The model file names no subsystems; reactions are grouped by the subsystem or pathway that their identifiers have in BiGG, VMH, KEGG or MetaCyc, so a group may be only a fragment of its pathway.

1. Enolase, EC 4.2.1.11
   D-Glycerate 2-phosphate <-> H2O + Phosphoenolpyruvate  (cytosol)
   Genes: WP_010574583.1

2. Pyruvate kinase, EC 2.7.1.40
   ADP + H+ + Phosphoenolpyruvate -> ATP + Pyruvate  (cytosol)
   Genes: WP_010572566.1 or WP_020986745.1

3. Pyruvate dehydrogenase, EC 2.3.1.12
   CoA + NAD+ + Pyruvate -> Acetyl-CoA + CO2 + NADH  (cytosol)
   Genes: WP_010574974.1 and WP_010574975.1 and WP_020986638.1 and WP_020986725.1

4. Pyruvate-ferredoxin oxidoreductase, EC 1.2.7.1, 1.2.7.11
   CoA + Pyruvate + 2 Oxidized ferredoxin -> Acetyl-CoA + CO2 + H+ + 2 Reduced ferredoxin  (cytosol)

5. Fructose-bisphosphate aldolase, EC 4.1.2.13
   D-Fructose 1,6-bisphosphate <-> Dihydroxyacetone phosphate + Glyceraldehyde 3-phosphate  (cytosol)
   Genes: WP_010575251.1

6. Triose-phosphate isomerase, EC 5.3.1.1
   Dihydroxyacetone phosphate <-> Glyceraldehyde 3-phosphate  (cytosol)
   Genes: WP_010575142.1 or WP_010575143.1

7. Glyceraldehyde-3-phosphate dehydrogenase, EC 1.2.1.59
   Glyceraldehyde 3-phosphate + NAD+ + Phosphate <-> 3-Phospho-D-glyceroyl phosphate + H+ + NADH  (cytosol)
   Genes: WP_010575141.1

8. Phosphoglycerate kinase, EC 2.7.2.3
   3-Phospho-D-glycerate + ATP <-> 3-Phospho-D-glyceroyl phosphate + ADP  (cytosol)
   Genes: WP_010575142.1

9. Fructose-bisphosphatase, EC 3.1.3.11
   D-Fructose 1,6-bisphosphate + H2O -> D-Fructose 6-phosphate + Phosphate  (cytosol)
   Genes: WP_020986656.1

10. Glucose-6-phosphate isomerase, EC 5.3.1.9
   D-Glucose 6-phosphate <-> D-Fructose 6-phosphate  (cytosol)
   Genes: WP_020986635.1

11. Glycine-cleavage complex, EC 1.8.1.4
   NAD+ + Dihydrolipolprotein -> H+ + NADH + Lipoylprotein  (cytosol)
   Genes: WP_020986725.1

12. Hexokinase (D-glucose:ATP), EC 2.7.1.2
   ATP + D-Glucose -> ADP + D-Glucose 6-phosphate + H+  (cytosol)
   Genes: WP_010573969.1

13. PEPCK re, EC 4.1.1.32
   GTP + Oxaloacetate -> CO2 + GDP + Phosphoenolpyruvate  (cytosol)
   Genes: WP_020986410.1

14. Phosphoglycerate mutase, EC 5.4.2.12
   D-Glycerate 2-phosphate <-> 3-Phospho-D-glycerate  (cytosol)
   Genes: WP_010572483.1 or WP_010573357.1 or WP_010575936.1

Genes: WP_010574583.1, WP_010575251.1, WP_020986656.1, WP_010575141.1, WP_020986725.1, WP_010573969.1, WP_010574974.1, WP_010574975.1, WP_020986638.1, WP_020986410.1, WP_020986635.1, WP_010575142.1, WP_010572483.1, WP_010573357.1, WP_010575936.1, WP_010572566.1, WP_020986745.1, WP_010575143.1